Pantothenate biosynthesis I

Organism: Galdieria sulphuraria
Source: Plant Reactome R-GSU-1119496; GO: pantothenate biosynthetic process (GO:0015940)

Inferred computationally, by protein orthology, from the curated rice pathway; names of forms and residue numbers follow that pathway's proteins.

Part of: Cofactor biosyntheses

Steps, following the curated links (steps without a link are placed after those that make their inputs):

Step 1. Branched-chain amino acid aminotransferase
2OG + L-Val → KIV + L-Glu
Compartment: cytosol
Catalysed by: Gasu_03710, branched-chain-amino-acid:2-oxoglutarate transaminase activity (EC 2.6.1.42)
Where:
  2OG = 2-oxoglutarate(2-)
  L-Val = L-valine zwitterion
  KIV = 3-methyl-2-oxobutanoate
  L-Glu = L-glutamate(1-)
Follows, from another pathway: dihydroxy-acid dehydratase (in Valine biosynthesis)
Followed by: step 2

Step 2. 3-methyl-2-oxobutanoate hydroxymethyltransferase
5,10-methylene-THF + KIV + H2O → 2-dehydropantoate + THF
Compartment: cytosol
Catalysed by: Gasu_13400, 3-methyl-2-oxobutanoate hydroxymethyltransferase activity (EC 2.1.2.11)
Where:
  5,10-methylene-THF = (6R)-5,10-methylenetetrahydrofolic acid
  2-dehydropantoate = 2-dehydropantoic acid
  THF = (6S)-5,6,7,8-tetrahydrofolate(2-)

Step 3. Pantoate--beta-alanine ligase
L-pantoate + b-Ala + ATP → PanK + PPi + AMP
Compartment: cytosol
Catalysed by: Gasu_09660, pantoate-beta-alanine ligase activity (EC 6.3.2.1)
Where:
  L-pantoate = (R)-pantoate
  b-Ala = beta-alanine zwitterion
  PanK = (R)-pantothenate

Genes (3): Gasu_03710, Gasu_09660, Gasu_13400